Fatty acid oxidation in Prevotella melaninogenica D18
Subsystem of AGORA2 Prevotella melaninogenica D18, a genome-scale metabolic model of Prevotella melaninogenica D18, version 2.01. It holds 4 reactions and 8 genes.
Reactions are grouped by the subsystem they have in other AGORA2 strains.

reaction | equation | compartment | EC | gene rule | PMID
O-Acylcarnitine acylhydrolase | H2O + O-Acylcarnitine ⇌ R total + L-Carnitine + H+ | cytoplasm | - | HMPREF0660_RS00750 or WP_004358786.1 | -
Acetyl Coenzyme A Acp Transacylase | acyl carrier protein + Acetyl-CoA ⇌ Acetyl-ACP + CoA | cytoplasm | 2.3.1.38 | HMPREF0660_RS01395 and HMPREF0660_RS12070 | -
Malonyl Coenzyme A-Acp Transacylase | acyl carrier protein + Malonyl-CoA ⇌ CoA + Malonyl-[acyl-carrier protein] | cytoplasm | 2.3.1.85 | WP_004359527.1 or HMPREF0660_RS03630 | -
Palmitoyl-CoA:retinol O-acyltransferase | O2 + Palmitoyl-CoA (n-C16:0CoA) + All-trans-Retinol → Retinyl Palmitate + CoA + H2O | cytoplasm | - | HMPREF0660_RS12460 or WP_036886971.1 | -

Genes: HMPREF0660_RS00750, WP_004358786.1, HMPREF0660_RS01395, HMPREF0660_RS12070, WP_004359527.1, HMPREF0660_RS03630, HMPREF0660_RS12460, WP_036886971.1